Gut microbiome atlas model msp_0095: Glutathione metabolism
Organism: unclassified Ruminococcaceae (metagenomic species pangenome msp_0095)
8 reactions.
The model file names no subsystems; reactions are grouped by the subsystem or pathway that their identifiers have in BiGG, VMH, KEGG or MetaCyc, so a group may be only a fragment of its pathway.

- NADP + Isocitrate → NADPH + CO2 + 2-Oxoglutarate in the cytosol. Isocitrate:NADP+ oxidoreductase (decarboxylating) (EC 1.1.1.42), no gene assigned.
- H2O + GSH ⇌ L-Glutamate + Cys-Gly in the cytosol. glutathione hydralase (periplasmic) (EC 2.3.2.2, 3.4.11.4), no gene assigned.
- H2O + Cys-Gly ⇌ Glycine + L-Cysteine in the cytosol. membrane alanyl aminopeptidase (EC 3.4.11.2, 3.4.11.1, 3.4.11.23, 3.4.13.3), no gene assigned.
- gamma-Glutamylcysteine → L-Cysteine + 5-Oxoproline in the cytosol. (5-L-Glutamyl)-L-amino-acid 5-glutamyltransferase (cyclizing) (EC 2.3.2.4), no gene assigned.
- (5-L-Glutamyl)-L-amino acid → 5-Oxoproline + L-Amino acid in the cytosol. (5-L-Glutamyl)-L-amino-acid 5-glutamyltransferase (cyclizing) (EC 2.3.2.4), no gene assigned.
- S-Adenosylmethioninamine + Cadaverine → H+ + 5-Methylthioadenosine + Aminopropylcadaverine in the cytosol. S-adenosylmethioninamine:cadaverine 3-aminopropyltransferase (EC 2.5.1.16), no gene assigned.
- H2O + 2'-Deoxyribonucleoside diphosphate + Tryparedoxin disulfide → 2 H+ + Ribonucleoside diphosphate + Tryparedoxin in the cytosol. 2'-deoxyribonucleoside-diphosphate:tryparedoxin-disulfide (EC 1.17.4.1), no gene assigned.
- TSH + Ribonucleoside diphosphate → H2O + TSST + 2'-Deoxyribonucleoside diphosphate in the cytosol. 2'-deoxyribonucleoside-diphosphate:trypanothione-disulfide (EC 1.17.4.1), no gene assigned.